Organism: Anaeromicropila herbilytica TB5, genome GCF_016591975.1 (Clostridia); 5 of 6 orthologous groups of one pathway present.

- GlnA, Glutamine synthetase (COG0174; EC 6.3.1.2): bsdtb5_RS06590 (WP_271715240.1, 443 aa)
- GltB1, Glutamate synthase domain 1 (COG0067; EC 1.4.1.13): bsdtb5_RS06655 (WP_271715252.1, 1519 aa)
- GltB2, Glutamate synthase domain 2 (COG0069; EC 1.4.1.13): bsdtb5_RS06655 (WP_271715252.1, 1519 aa)
- GltB3, Glutamate synthase domain 3 (COG0070; EC 1.4.1.13): bsdtb5_RS06655 (WP_271715252.1, 1519 aa)
- GltD, NADPH-dependent glutamate synthase small chain (COG0493; EC 1.4.1.13): bsdtb5_RS03470 (WP_271714664.1, 894 aa), bsdtb5_RS06660 (WP_271715253.1, 496 aa), bsdtb5_RS11505 (WP_271712127.1, 911 aa), bsdtb5_RS15065 (WP_271712801.1, 461 aa), bsdtb5_RS15565 (WP_271712889.1, 893 aa), bsdtb5_RS15600 (WP_271712896.1, 702 aa)
Not found in this genome: GdhA (COG0334)

Pathway or system: Glutamine biosynthesis.
